D-alanine biosynthesis in Acinetobacter indicus CIP 110367

Class: Amino-acid biosynthesis. Proteins placed by automatic annotation (unreviewed entries).

Sub-pathway: D-alanine from L-alanine
Step 1 of 1: alanine racemase (EC 5.1.1.1). Genes: P253_01101 (V2U348), P253_01654 (V2VMN6)
  L-alanine = D-alanine [RHEA:20249]
